AMP biosynthesis via salvage pathway in Campylorhamphus procurvoides

Class: Purine metabolism. Proteins placed by automatic annotation (unreviewed entries).

Sub-pathway: AMP from adenine
Step 1 of 1: adenine phosphoribosyltransferase (EC 2.4.2.7). Genes: Aprt (CAMPRO_R08285, A0A851MMV7)
  AMP + diphosphate = 5-phospho-alpha-D-ribose 1-diphosphate + adenine [RHEA:16609]

Sub-pathway: AMP from adenosine
Step 1 of 1: adenosine kinase (EC 2.7.1.20). Genes: Adk (CAMPRO_R13740, A0A851MVS0)
  adenosine + ATP = AMP + ADP + H(+) [RHEA:20824]
